Protein homeostasis > ubiquitin-proteasome system > ubiquitin-fold protein conjugation > Cullin-based ubiquitylation complexes > CUL3-BTB E3 ubiquitin ligase complexes > BTB/POZ substrate adaptor activities > substrate adaptor (NCL/NCH)
Avicennia marina, MapMan bin assignment (PLAZA 5.0)

Identifier: 19.2.2.8.2.2.9
Parent bin: Protein homeostasis > ubiquitin-proteasome system > ubiquitin-fold protein conjugation > Cullin-based ubiquitylation complexes > CUL3-BTB E3 ubiquitin ligase complexes > BTB/POZ substrate adaptor activities

Genes assigned to this bin (2):
- MSTRG.15360
- MSTRG.23689
